One subsystem of Path2Models BMID000000141148, a genome-scale metabolic model of Thermococcus sibiricus (strain MM 739 / DSM 12597): 1 reaction and 5 genes.
The model assigns no subsystems; reactions are grouped by the KEGG pathway of their KEGG reaction, so a group may be only a fragment of its pathway. Arrows are two-way because the pipeline did not curate directions.

- 2 H(+) + flavin mononucleotide + NADPH <-> FMNH2 + NADP(+) in the intracellular. FMNH2:NADP+ oxidoreductase (EC 1.5.1.-, 1.5.1.29, 1.5.1.38, 1.5.1.39), encoded by MetaCyc_GHMS_359_MONOMER or MetaCyc_GHMS_1089_MONOMER or MetaCyc_GHMS_1268_MONOMER or MetaCyc_GHMS_1744_MONOMER or MetaCyc_GHMS_1761_MONOMER.

Subsystem: Butirosin and neomycin biosynthesis